One subsystem of Gut microbiome atlas model msp_1251, a genome-scale metabolic model of unclassified Oscillibacter (metagenomic species pangenome msp_1251): 50 reactions.
The model file names no subsystems; reactions are grouped by the subsystem or pathway that their identifiers have in BiGG, VMH, KEGG or MetaCyc, so a group may be only a fragment of its pathway.

1. UDPglucose pyrophosphohydrolase, EC 3.6.1.8, 3.6.1.9, 3.6.1.45
   H2O + UDP-glucose -> Glucose-1-phosphate + UMP  (cytosol)

2. ATP:nucleoside-phosphate phosphotransferase, EC 2.7.4.4, 2.7.4.14, 2.7.4.22, 2.7.4.-
   ATP + UMP <-> ADP + UDP  (cytosol)

3. Uridine 5'-monophosphate phosphohydrolase, EC 3.1.3.5, 3.1.3.5
   H2O + UMP -> Phosphate + H+ + Uridine  (cytosol)

4. ATP:uridine 5'-phosphotransferase, EC 2.7.1.48
   ATP + Uridine -> ADP + UMP  (cytosol)

5. Orotidine-5'-phosphate carboxy-lyase, EC 4.1.1.23
   H+ + Orotidylic acid <-> CO2 + UMP  (cytosol)

6. UTP:uridine 5'-phosphotransferase, EC 2.7.1.48
   UTP + Uridine -> UDP + UMP  (cytosol)

7. GTP:uridine 5'-phosphotransferase, EC 2.7.1.48
   GTP + Uridine -> GDP + UMP  (cytosol)

8. ITP:uridine 5'-phosphotransferase, EC 2.7.1.48
   ITP + Uridine -> IDP + UMP  (cytosol)

9. Uridine:orthophosphate ribosyltransferase, EC 2.4.2.2, 2.4.2.3
   Phosphate + H+ + Uridine <-> Uracil + Ribose 1-phosphate  (cytosol)

10. UMP:pyrophosphate phosphoribosyltransferase, EC 2.4.2.9
   Uracil + PRPP -> PPi + UMP  (cytosol)

11. Uracil hydro-lyase (adding D-ribose 5-phosphate), EC 4.2.1.70
   Uracil + ribose-5-phosphate -> H2O + Pseudouridine 5'-phosphate  (cytosol)

12. deoxyuridine:orthophosphate 2-deoxy-D-ribosyltransferase, EC 2.4.2.1, 2.4.2.4, 2.4.2.23, 2.4.2.2
   Phosphate + H+ + Deoxyuridine <-> Uracil + deoxyribose-1-phosphate  (cytosol)

13. dGTP:uridine 5'-phosphotransferase, EC 2.7.1.48
   dGTP + Uridine -> UMP + dGDP  (cytosol)

14. dUTP:uridine 5'-phosphotransferase, EC 2.7.1.48
   Uridine + dUTP -> UMP + dUDP  (cytosol)

15. ATP:dTMP phosphotransferase, EC 2.7.4.4, 2.7.4.9
   ATP + dUMP <-> ADP + dUDP  (cytosol)

16. Cytidine-5'-monophosphate phosphoribo(deoxyribo)hydrolase, EC 3.2.2.10
   H2O + CMP <-> ribose-5-phosphate + Cytosine  (cytosol)

17. Cytidine-5'-monophosphate phosphohydrolase, EC 3.1.3.5, 3.1.3.5
   H2O + CMP -> Phosphate + H+ + Cytidine  (cytosol)

18. ATP:cytidine 5'-phosphotransferase, EC 2.7.1.48
   ATP + Cytidine -> ADP + CMP  (cytosol)

19. UTP:cytidine 5'-phosphotransferase, EC 2.7.1.48
   UTP + Cytidine -> UDP + CMP  (cytosol)

20. GTP:cytidine 5'-phosphotransferase, EC 2.7.1.48
   GTP + Cytidine -> GDP + CMP  (cytosol)

21. ITP:cytidine 5'-phosphotransferase, EC 2.7.1.48
   ITP + Cytidine -> CMP + IDP  (cytosol)

22. Cytidine aminohydrolase, EC 3.5.4.5
   H2O + H+ + Cytidine -> NH3 + Uridine  (cytosol)

23. dGTP:cytidine 5'-phosphotransferase, EC 2.7.1.48
   dGTP + Cytidine -> CMP + dGDP  (cytosol)

24. dUTP:cytidine 5'-phosphotransferase, EC 2.7.1.48
   dUTP + Cytidine -> CMP + dUDP  (cytosol)

25. ATP:CMP phosphotransferase, EC 2.7.4.14
   ATP + CMP <-> ADP + CDP  (cytosol)

26. UTP:ammonia ligase(ADP-forming), EC 6.3.4.2
   ATP + NH3 + UTP <-> ADP + Phosphate + CTP + 2 H+  (cytosol)

27. CTP pyrophosphohydrolase, EC 3.6.1.8
   H2O + CTP -> PPi + CMP  (cytosol)

28. UTP:ammonia ligase(ADP-forming), EC 6.3.4.2
   H2O + ATP + L-Glutamine + UTP -> ADP + Phosphate + L-Glutamate + CTP + 2 H+  (cytosol)

29. Carbon-dioxide:L-glutamine amido-ligase (ADP-forming,, EC 6.3.5.5
   H2O + 2 ATP + L-Glutamine + H2CO3 -> 2 ADP + Phosphate + L-Glutamate + H+ + Carbamoylphosphate  (cytosol)

30. Carbamoyl-phosphate:L-aspartate carbamoyltransferase, EC 2.1.3.2
   L-Aspartate + Carbamoylphosphate -> Phosphate + 2 H+ + N-Carbamoyl-L-aspartate  (cytosol)

31. (S)-Dihydroorotate amidohydrolase, EC 3.5.2.3
   H2O + S-Dihydroorotate <-> H+ + N-Carbamoyl-L-aspartate  (cytosol)

32. Uridine triphosphate pyrophosphohydrolase, EC 3.6.1.8, 3.6.1.19
   H2O + UTP -> PPi + UMP  (cytosol)

33. (S)-Dihydroorotate:(acceptor) oxidoreductase, EC 1.3.1.14, 1.3.99.11, 1.3.3.2
   NADH + H+ + Orotate -> NAD + S-Dihydroorotate  (cytosol)

34. Orotidine-5'-phosphate:pyrophosphate phosphoribosyltransferase, EC 2.4.2.10
   PRPP + Orotate -> PPi + Orotidylic acid  (cytosol)

35. ATP:dTMP phosphotransferase, EC 2.7.4.12, 2.7.4.9
   ATP + dTMP <-> ADP + dTDP  (cytosol)

36. 5,6-Dihydrouracil amidohydrolase, EC 3.5.2.2
   H2O + Hydrouracil -> H+ + 3-Ureidopropanoate  (cytosol)

37. N-Carbamoyl-beta-alanine amidohydrolase, EC 3.5.1.6
   H2O + 2 H+ + 3-Ureidopropanoate -> CO2 + NH3 + beta-Alanine  (cytosol)

38. Deoxycytidine aminohydrolase, EC 3.5.4.14, 3.5.4.5
   H2O + H+ + Deoxycytidine -> NH3 + Deoxyuridine  (cytosol)

39. ATP:deoxyuridine 5'-phosphotransferase, EC 2.7.1.21
   ATP + Deoxyuridine -> ADP + dUMP  (cytosol)

40. 5'-nucleotidase (dUMP), EC 3.1.3.5, 3.1.3.5
   H2O + dUMP -> Phosphate + H+ + Deoxyuridine  (cytosol)

41. 5,6-Dihydrothymine amidohydrolase, EC 3.5.2.2
   H2O + Dihydrothymine -> H+ + 3-Ureidoisobutyrate  (cytosol)

42. 3-Ureidoisobutyrate amidohydrolase, EC 3.5.1.6
   H2O + 2 H+ + 3-Ureidoisobutyrate -> CO2 + NH3 + 3-Aminoisobutanoate  (cytosol)

43. ATP:pseudouridine 5'-phosphotransferase, EC 2.7.1.83
   ATP + Pseudouridine -> ADP + Pseudouridine 5'-phosphate  (cytosol)

44. 2',3'-Cyclic UMP 3'-nucleotidohydrolase, EC 3.1.4.16
   H2O + 2',3'-Cyclic UMP -> 3'-UMP  (cytosol)

45. Uridine 3'-monophosphate phosphohydrolase, EC 3.1.3.6
   H2O + 3'-UMP -> Phosphate + H+ + Uridine  (cytosol)

46. 2',3'-Cyclic CMP 3'-nucleotidohydrolase, EC 3.1.4.16
   H2O + 2',3'-Cyclic CMP -> 3'-CMP  (cytosol)

47. Cytidine 3'-phosphate phosphohydrolase, EC 3.1.3.6
   H2O + 3'-CMP -> Phosphate + H+ + Cytidine  (cytosol)

48. Ribonucleotide reductase: UTP, EC 1.17.4.2
   UTP + trdrd -> H2O + dUTP + trdox  (cytosol)

49. dUTP nucleotidohydrolase, EC 3.6.1.19, 3.6.1.23
   H2O + dUTP -> PPi + dUMP  (cytosol)

50. TRDR, EC 1.6.4.5, 1.8.1.9
   NADP + trdrd -> NADPH + H+ + trdox  (cytosol)

Subsystem: Pyrimidine metabolism